4-aminobutanoate degradation in Venustampulla echinocandica

Class: Amino-acid degradation. Proteins placed by automatic annotation (unreviewed entries).

Member: succinate-semialdehyde dehydrogenase (NAD(+)) (EC 1.2.1.24); succinate-semialdehyde dehydrogenase [NAD(P)(+)] (EC 1.2.1.16); succinate-semialdehyde dehydrogenase (NADP(+)) (EC 1.2.1.79). Genes: BP5553_09990 (A0A370TB96)
  succinate semialdehyde + NAD(+) + H2O = succinate + NADH + 2 H(+) [RHEA:13217]
  succinate semialdehyde + NADP(+) + H2O = succinate + NADPH + 2 H(+) [RHEA:13213]
